One subsystem of Gut microbiome atlas model msp_0415, a genome-scale metabolic model of Coprobacter sp. CIM:MAG 570 (metagenomic species pangenome msp_0415): 45 reactions.
The model file names no subsystems; reactions are grouped by the subsystem or pathway that their identifiers have in BiGG, VMH, KEGG or MetaCyc, so a group may be only a fragment of its pathway.

1. Acetyl-CoA:carbon-dioxide ligase (ADP-forming), EC 6.4.1.2
   ATP + Acetyl-CoA + H2CO3 <=> ADP + Phosphate + H+ + Malonyl-CoA  (cytosol)

2. malonyl-ACP:[acyl-carrier-protein] transferase, EC 2.3.1.0, 2.3.1.39, 2.3.1.85, 2.3.1.86
   Malonyl-CoA + ACP <=> CoA + Malonyl-acyl-carrierprotein-  (cytosol)

3. Octanoyl-[acyl-carrier protein]:malonyl-[acyl-carrier-protein], EC 2.3.1.41, 2.3.1.85, 2.3.1.86, 2.3.1.179, 2.3.1.180
   H+ + Octanoyl-ACP + Malonyl-acyl-carrierprotein- => CO2 + 3-oxodecanoyl-acp + ACP  (cytosol)

4. (3R)-3-Hydroxydecanoyl-[acyl-carrier-protein]:NADP+ oxidoreductase, EC 1.1.1.100, 2.3.1.85, 2.3.1.86
   NADPH + H+ + 3-oxodecanoyl-acp => NADP + (R)-3-Hydroxydecanoyl-[acyl-carrier protein]  (cytosol)

5. (3R)-3-Hydroxybutanoyl-[acyl-carrier-protein] hydro-lyase, EC 2.3.1.85, 2.3.1.86, 4.2.1.58, 4.2.1.60, 4.2.1.61
   (R)-3-Hydroxydecanoyl-[acyl-carrier protein] <=> H2O + (2E)-Decenoyl-[acp]  (cytosol)

6. Decanoyl-[acyl-carrier protein]:malonyl-CoA, EC 1.3.1.9, 2.3.1.86
   NADH + H+ + (2E)-Decenoyl-[acp] => NAD + Decanoyl-ACP  (cytosol)

7. Decanoyl-[acyl-carrier protein]:malonyl-[acyl-carrier-protein], EC 2.3.1.41, 2.3.1.85, 2.3.1.86, 2.3.1.179, 2.3.1.180
   H+ + Decanoyl-ACP + Malonyl-acyl-carrierprotein- => CO2 + 3-oxododecanoyl-acp + ACP  (cytosol)

8. (3R)-3-Hydroxydodecanoyl-[acyl-carrier-protein]:NADP+ oxidoreductase, EC 1.1.1.100, 2.3.1.85, 2.3.1.86
   NADPH + H+ + 3-oxododecanoyl-acp => NADP + D-3-Hydroxydodecanoyl-[acp]  (cytosol)

9. (3R)-3-Hydroxybutanoyl-[acyl-carrier-protein] hydro-lyase, EC 2.3.1.85, 2.3.1.86, 4.2.1.58, 4.2.1.60, 4.2.1.61
   D-3-Hydroxydodecanoyl-[acp] <=> H2O + (2E)-Dodecenoyl-[acp]  (cytosol)

10. Dodecanoyl-[acyl-carrier protein]:malonyl-CoA, EC 1.3.1.9, 2.3.1.86
   NADH + H+ + (2E)-Dodecenoyl-[acp] => NAD + Dodecanoyl-ACP  (cytosol)

11. dodecanoyl-[acyl-carrier-protein]:malonyl-[acyl-carrier-protein], EC 2.3.1.41, 2.3.1.85, 2.3.1.86, 2.3.1.179, 2.3.1.180
   H+ + Dodecanoyl-ACP + Malonyl-acyl-carrierprotein- => CO2 + 3-oxotetradecanoyl-acp + ACP  (cytosol)

12. (3R)-3-Hydroxytetradecanoyl-[acyl-carrier-protein]:NADP+, EC 1.1.1.100, 2.3.1.85, 2.3.1.86
   NADPH + H+ + 3-oxotetradecanoyl-acp => NADP + HMA  (cytosol)

13. (3R)-3-Hydroxypalmitoyl-[acyl-carrier-protein] hydro-lyase, EC 2.3.1.85, 2.3.1.86, 4.2.1.61
   HMA <=> H2O + (2E)-Tetradecenoyl-[acp]  (cytosol)

14. Tetradecanoyl-[acyl-carrier protein]:malonyl-CoA, EC 1.3.1.9, 2.3.1.86
   NADH + H+ + (2E)-Tetradecenoyl-[acp] => NAD + Myristoyl-ACP  (cytosol)

15. Tetradecanoyl-[acyl-carrier protein]:malonyl-[acyl-carrier-protein], EC 2.3.1.41, 2.3.1.85, 2.3.1.86, 2.3.1.179, 2.3.1.180
   H+ + Myristoyl-ACP + Malonyl-acyl-carrierprotein- => CO2 + 3-oxohexadecanoyl-acp + ACP  (cytosol)

16. (3R)-3-Hydroxypalmitoyl-[acyl-carrier-protein]:NADP+ oxidoreductase, EC 1.1.1.100, 2.3.1.85, 2.3.1.86
   NADPH + H+ + 3-oxohexadecanoyl-acp => NADP + R-3-hydroxypalmitoyl-acyl-carrierprotein-  (cytosol)

17. (3R)-3-Hydroxypalmitoyl-[acyl-carrier-protein] hydro-lyase, EC 2.3.1.85, 2.3.1.86, 4.2.1.61
   R-3-hydroxypalmitoyl-acyl-carrierprotein- <=> H2O + (2E)-Hexadecenoyl-[acp]  (cytosol)

18. Hexadecanoyl-[acyl-carrier protein]:malonyl-CoA, EC 1.3.1.9, 2.3.1.86
   NADH + H+ + (2E)-Hexadecenoyl-[acp] => NAD + hexadecanoyl-acp  (cytosol)

19. Hexadecanoyl-[acyl-carrier protein:malonyl-CoA, EC 1.3.1.10, 2.3.1.85
   NADPH + H+ + (2E)-Hexadecenoyl-[acp] => NADP + hexadecanoyl-acp  (cytosol)

20. Tetradecanoyl-[acyl-carrier protein]:malonyl-CoA, EC 1.3.1.10, 2.3.1.85
   NADPH + H+ + (2E)-Tetradecenoyl-[acp] => NADP + Myristoyl-ACP  (cytosol)

21. Dodecanoyl-[acyl-carrier-protein] hydrolase, EC 3.1.2.21, 3.1.2.14
   H2O + Dodecanoyl-ACP => H+ + ddca + ACP  (cytosol)

22. Dodecanoyl-[acyl-carrier protein]: malonyl-CoA, EC 1.3.1.10, 2.3.1.85
   NADPH + H+ + (2E)-Dodecenoyl-[acp] => NADP + Dodecanoyl-ACP  (cytosol)

23. fatty-acyl-ACP hydrolase, EC 3.1.2.14, 3.1.2.-
   H2O + Decanoyl-ACP => H+ + Decanoate + ACP  (cytosol)

24. Decanoyl-[acyl-carrier protein]:malonyl-CoA, EC 1.3.1.10, 2.3.1.85
   NADPH + H+ + (2E)-Decenoyl-[acp] => NADP + Decanoyl-ACP  (cytosol)

25. butyryl-[acyl-carrier protein]:malonyl-[acyl-carrier-protein], EC 2.3.1.41, 2.3.1.85, 2.3.1.86, 2.3.1.179, 2.3.1.180
   H+ + Butyryl-ACP + Malonyl-acyl-carrierprotein- => CO2 + 3-Oxohexanoyl-[acp] + ACP  (cytosol)

26. (3R)-3-Hydroxyhexanoyl-[acyl-carrier-protein]:NADP+ oxidoreductase, EC 1.1.1.100, 2.3.1.85, 2.3.1.86
   NADPH + H+ + 3-Oxohexanoyl-[acp] => NADP + D-3-Hydroxyhexanoyl-[acp]  (cytosol)

27. (3R)-3-Hydroxybutanoyl-[acyl-carrier-protein] hydro-lyase, EC 2.3.1.85, 2.3.1.86, 4.2.1.58
   D-3-Hydroxyhexanoyl-[acp] <=> H2O + (2E)-Hexenoyl-[acp]  (cytosol)

28. Hexanoyl-[acyl-carrier protein]:malonyl-CoA, EC 1.3.1.9, 2.3.1.86
   NADH + H+ + (2E)-Hexenoyl-[acp] => NAD + Hexanoyl-ACP  (cytosol)

29. hexanoyl-[acyl-carrier protein]:malonyl-[acyl-carrier-protein], EC 2.3.1.41, 2.3.1.85, 2.3.1.86, 2.3.1.179, 2.3.1.180
   H+ + Hexanoyl-ACP + Malonyl-acyl-carrierprotein- => CO2 + 3-oxooctanoyl-acp + ACP  (cytosol)

30. (3R)-3-Hydroxyoctanoyl-[acyl-carrier-protein]:NADP+ oxidoreductase, EC 1.1.1.100, 2.3.1.85, 2.3.1.86
   NADPH + H+ + 3-oxooctanoyl-acp => NADP + (R)-3-Hydroxyoctanoyl-[acyl-carrier protein]  (cytosol)

31. (3R)-3-Hydroxybutanoyl-[acyl-carrier-protein] hydro-lyase, EC 2.3.1.85, 2.3.1.86, 4.2.1.58, 4.2.1.59, 4.2.1.61
   (R)-3-Hydroxyoctanoyl-[acyl-carrier protein] <=> H2O + (2E)-Octenoyl-[acp]  (cytosol)

32. Octanoyl-[acyl-carrier protein]:malonyl-CoA, EC 1.3.1.9, 2.3.1.86
   NADH + H+ + (2E)-Octenoyl-[acp] => NAD + Octanoyl-ACP  (cytosol)

33. fatty-acyl-ACP hydrolase, EC 3.1.2.14, 3.1.2.-
   H2O + Octanoyl-ACP => H+ + octanoate + ACP  (cytosol)

34. Octanoyl-[acyl-carrier protein]:malonyl-CoA, EC 1.3.1.10, 2.3.1.85
   NADPH + H+ + (2E)-Octenoyl-[acp] => NADP + Octanoyl-ACP  (cytosol)

35. Hexanoyl-[acyl-carrier protein]:oxoacyl- and enoyl-reducing and, EC 1.3.1.10, 2.3.1.85
   NADPH + H+ + (2E)-Hexenoyl-[acp] => NADP + Hexanoyl-ACP  (cytosol)

36. Acyl-[acyl-carrier-protein]:malonyl-[acyl-carrier-protein], EC 2.3.1.41, 2.3.1.85, 2.3.1.86, 2.3.1.179, 2.3.1.180
   H+ + Malonyl-acyl-carrierprotein- + Acetyl-ACP => CO2 + Acetoacetyl-ACP + ACP  (cytosol)

37. (3R)-3-Hydroxybutanoyl-[acyl-carrier protein]:NADP+ oxidoreductase, EC 1.1.1.100, 2.3.1.85, 2.3.1.86
   NADP + (R)-3-Hydroxybutanoyl-[acyl-carrier protein] <=> NADPH + H+ + Acetoacetyl-ACP  (cytosol)

38. Palmitate:CoA ligase (AMP-forming), EC 6.2.1.3
   ATP + CoA + H+ + Palmitate => PPi + AMP + Palmitoyl-CoA  (cytosol)

39. (3R)-3-Hydroxybutanoyl-[acyl-carrier-protein] hydro-lyase, EC 4.2.1.58
   (R)-3-Hydroxybutanoyl-[acyl-carrier protein] <=> H2O + But-2-enoyl-[acyl-carrier protein]  (cytosol)

40. Butyryl-[acyl-carrier protein]:malonyl-CoA, EC 1.3.1.9, 2.3.1.86
   NADH + H+ + But-2-enoyl-[acyl-carrier protein] => NAD + Butyryl-ACP  (cytosol)

41. Butyryl-[acyl-carrier protein]:malonyl-CoA, EC 1.3.1.10
   NADPH + H+ + But-2-enoyl-[acyl-carrier protein] => NADP + Butyryl-ACP  (cytosol)

42. Oleoyl-[acyl-carrier-protein] hydrolase, EC 3.1.2.14
   H2O + Octadecenoyl-ACP => H+ + Oleate + ACP  (cytosol)

43. 3oxoacyl-acp reductase (c18:0), EC 1.1.1.100
   NADPH + H+ + 3-Oxostearoyl-[acp] => NADP + 3-Hydroxystearoyl-[acp]  (cytosol)

44. rxn07579, EC 1.3.1.-
   NADH + H+ + (2E)-Octadecenoyl-[acp] => NAD + Stearoyl-[acyl-carrier protein]  (cytosol)

45. fatty-acyl-ACP hydrolase, EC 3.1.2.14
   H2O + Octadecanoyl-ACP => H+ + ocdca + ACP  (cytosol)

Subsystem: Fatty acid biosynthesis